MapMan bin: Photosynthesis > photophosphorylation > photosystem II > assembly > assembly factor (Psb32)
Species: Triticum dicoccoides
Database: MapMan bin assignment (PLAZA 5.0)
Identifier: 1.1.1.3.12
Parent bin: Photosynthesis > photophosphorylation > photosystem II > assembly

Genes assigned to this bin (2):
- TRIDC1AG037640
- TRIDC1BG042830
